Gut microbiome atlas model msp_0536: Glycine, serine and threonine metabolism
Organism: unclassified Clostridiales 5 (metagenomic species pangenome msp_0536)
15 reactions.
The model file names no subsystems; reactions are grouped by the subsystem or pathway that their identifiers have in BiGG, VMH, KEGG or MetaCyc, so a group may be only a fragment of its pathway.

reaction | equation | compartment | EC | gene rule | PMID
ATP:L-aspartate 4-phosphotransferase | ATP + L-Aspartate + H+ ⇌ ADP + 4-Phospho-L-aspartate | cytosol | 2.7.2.4 | - | -
L-Aspartate-4-semialdehyde:NADP+ oxidoreductase (phosphorylating) | NADP + Phosphate + L-Aspartate4-semialdehyde ⇌ NADPH + 4-Phospho-L-aspartate | cytosol | 1.2.1.11 | - | -
L-Cystathionine Lysteine-lyase (deaminating) | H2O + Cystathionine ⇌ NH3 + L-Cysteine + 2-Oxobutyrate | cytosol | 4.4.1.1 | - | -
O-Phospho-L-homoserine phospho-lyase (adding water) | H2O + O-Phospho-L-homoserine → Phosphate + H+ + L-Threonine | cytosol | 4.2.3.1, 4.2.99.2 | - | -
L-threonine ammonia-lyase | L-Threonine → NH3 + 2-Oxobutyrate | cytosol | 4.3.1.19 | - | -
L-Allothreonine acetaldehyde-lyase | L-Allothreonine → Glycine + Acetaldehyde | cytosol | 4.1.2.5 | - | -
Glycine:2-oxoglutarate aminotransferase | 2-Oxoglutarate + Glycine ⇌ L-Glutamate + Glyoxalate | cytosol | 2.6.1.4 | - | -
3-Phosphoserine:2-oxoglutarate aminotransferase | 2-Oxoglutarate + phosphoserine ⇌ L-Glutamate + 3-Phosphonooxypyruvate | cytosol | 2.6.1.52 | - | -
L-2,4-diaminobutyrate:2-oxoglutarate 4-aminotransferase | L-Glutamate + L-Aspartate4-semialdehyde ⇌ 2-Oxoglutarate + L-2,4-Diaminobutyrate | cytosol | 2.6.1.76 | - | -
3-Phospho-D-glycerate:NAD+ 2-oxidoreductase | NADH + H+ + 3-Phosphonooxypyruvate → NAD + 3-Phosphoglycerate | cytosol | 1.1.1.95 | - | -
L-Threonine acetaldehyde-lyase | Glycine + Acetaldehyde → L-Threonine | cytosol | 4.1.2.5 | - | -
5,10-Methylenetetrahydrofolate:glycine hydroxymethyltransferase | H2O + Glycine + 5-10-Methylenetetrahydrofolate ⇌ L-Serine + Tetrahydrofolate | cytosol | 2.1.2.1 | - | -
L-serine ammonia-lyase | L-Serine → NH3 + Pyruvate | cytosol | 4.2.1.13, 4.3.1.15, 4.3.1.17, 4.3.1.19 | - | -
L-Serine hydro-lyase (adding indoleglycerol-phosphate) | L-Serine + Indoleglycerol phosphate → H2O + L-Tryptophan + Glyceraldehyde3-phosphate | cytosol | 4.2.1.20 | - | -
dihydrolipoylprotein:NAD+ oxidoreductase | NAD + Dihydrolipolprotein ⇌ NADH + H+ + Lipoylprotein | cytosol | 1.8.1.4 | - | -